# Coenzyme metabolism > FMN/FAD biosynthesis > pyrimidine reductase (PyrR)

Organism: Aegilops tauschii
Source: MapMan bin assignment (PLAZA 5.0)

Genes assigned to this bin (1):
- AET6Gv20957600

Identifier: 7.10.5
Parent bin: Coenzyme metabolism > FMN/FAD biosynthesis
